One subsystem of Gut microbiome atlas model msp_1527, a genome-scale metabolic model of unclassified Lachnospiraceae (metagenomic species pangenome msp_1527): 4 reactions.
The model file names no subsystems; reactions are grouped by the subsystem or pathway that their identifiers have in BiGG, VMH, KEGG or MetaCyc, so a group may be only a fragment of its pathway.

1. beta-D-Galactosyl-1,4-beta-D-glucosylceramide galactohydrolase, EC 3.2.1.23
   H2O + LacCer -> beta D-Galactose + Glucocerebroside  (cytosol)

2. D-Glucosyl-N-acylsphingosine glucohydrolase, EC 3.2.1.45
   H2O + Glucocerebroside -> D-Glucose + Ceramide  (cytosol)

3. Acylneuraminyl hydrolase, EC 3.2.1.18
   H2O + GM4 -> Neu5Ac + Cerebroside  (cytosol)

4. beta-D-Galactosyl-1,4-beta-D-glucosylceramide galactohydrolase, EC 3.2.1.23
   H2O + LacCer -> Galactose + Glucocerebroside  (cytosol)

Subsystem: Sphingolipid metabolism